Pathway: Vancomycin resistance - Mycolicibacterium thermoresistibile
KEGG pathway mthn01502
Organism: Mycolicibacterium thermoresistibile (Prokaryotes > Bacteria > Actinomycetota > Mycolicibacterium)
Genes are placed on KEGG's reference pathway by orthology. The organism may not use every step.
Class: Human Diseases > Drug resistance: antimicrobial

Vancomycin (VCM) is a glycopeptide antibiotic agent that inhibits the synthesis of peptidolgycan in the production of bacterial cell walls. It is active in most Gram-positive bacteria and acts by binding to the D-Ala-D-Ala C-terminus of pentapeptide, thus blocking the addition of subunits to the peptidoglycan backbone. The resistance to VCM was first described among enterococci in the late 1980s in Europe. Subsequently, vancomycin-resistant enteococci (VRE) have been observed in many countries. The genes encoding resistance are carried on plasmids that can tranfer themselves from cell to cell and on tranponsons that can jump from plamids to the chromosome. Up to now, at least six resistance operon types are characterized, namely VanA, VanB, VanC, VanD, VanE and VanG. The VanA and VanB operons are detected on plasmids or in the chromosome, whereas the rest are found in the chromosome. In addition, Streptomyces, which is non-pathogenic, non-glycopeptide-producing actinomycete, also shows high-level resistance to VCM. In Streptomyces, novel genes (vanK and vanJ) are characterized with no counterparts found in the resistance clusters of pathogenic bacteria. The expression of vancomycin resistance pathway is induced by the VanS-VanR two component system, and D-Ala-D-Lac or D-Ala-D-Ser dipsipeptides are formed in place of D-Ala-D-Ala dipeptide. Thus, VCM cannot bind to pentadepsipeptide[D-Lac] or pentadepsipeptide[D-Ser]. The D-Ala-D-Lac variation shows high levels of resistance to VCM, especially in VanA type, wheras the D-Ala-D-Ser variation shows low levels of resistance. The modified pepidoglycan can interact with cross-linking enzymes (PBPs), thus cell wall is successfully formed.

## Genes
* ddl (4412656_01567): D-alanyl-alanine synthetase A [K01921; EC 6.3.2.4]
* alr (4412656_01033): alanine racemase [K01775; EC 5.1.1.1]
* murF (4412656_01880): UDP-N-acetylmuramoyl-tripeptide--D-alanyl-D-alanine ligase [K01929; EC 6.3.2.10]
* mraY (4412656_01881): Phospho-N-acetylmuramoyl-pentapeptide-transferase [K01000; EC 2.7.8.13]
* murG (4412656_01884): UDP-N-acetylglucosamine--N-acetylmuramyl-(pentapeptide) pyrophosphoryl-undecaprenol N-acetylglucosamine transferase [K02563; EC 2.4.1.227]
* 4412656_02342: D-alanyl-D-alanine carboxypeptidase [K07260; EC 3.4.17.14]
